A KEGG organism pathway
Organism: Thermotoga neapolitana (Prokaryotes > Bacteria > Thermotogota > Thermotoga)
The steps and any description are KEGG's general ones. This genome's genes are matched to them by orthology.

Genes
- CTN_1043: Transcription-repair coupling factor [K03723; EC 5.6.2.4]
- CTN_0191: UvrABC system protein A [K03701]
- CTN_0951: UvrABC system protein B [K03702]
- CTN_0421: UvrABC system protein C [K03703]
- CTN_1335: ATP-dependent DNA helicase [K03657; EC 5.6.2.4]
- CTN_0839: DNA-directed DNA polymerase I [K02335; EC 2.7.7.7]
- CTN_0591: DNA ligase [K01972; EC 6.5.1.2]

This pathway is Nucleotide excision repair - Thermotoga neapolitana.
KEGG pathway tna03420
Class: Genetic Information Processing > Replication and repair

Nucleotide excision repair (NER) is a mechanism to recognize and repair bulky DNA damage caused by compounds, environmental carcinogens, and exposure to UV-light. In humans hereditary defects in the NER pathway are linked to at least three diseases: xeroderma pigmentosum (XP), Cockayne syndrome (CS), and trichothiodystrophy (TTD). The repair of damaged DNA involves at least 30 polypeptides within two different sub-pathways of NER known as transcription-coupled repair (TCR-NER) and global genome repair (GGR-NER). TCR refers to the expedited repair of lesions located in the actively transcribed strand of genes by RNA polymerase II (RNAP II). In GGR-NER the first step of damage recognition involves XPC-hHR23B complex together with XPE complex (in prokaryotes, uvrAB complex). The following steps of GGR-NER and TCR-NER are similar.
